L-tryptophan biosynthesis in Mycolicibacterium obuense

Class: Amino-acid biosynthesis. Proteins placed by automatic annotation (unreviewed entries).

Sub-pathway: L-tryptophan from chorismate
Step 1 of 5: anthranilate synthase (EC 4.1.3.27). Genes: trpE (WN67_23110, A0A0M2JXF9)
  chorismate + L-glutamine = anthranilate + pyruvate + L-glutamate + H(+) [RHEA:21732]
Step 3 of 5: phosphoribosylanthranilate isomerase (EC 5.3.1.24); 1-(5-phosphoribosyl)-5-[(5-phosphoribosylamino)methylideneamino]imidazole-4-carboxamide isomerase (EC 5.3.1.16). Genes: priA (WN67_23135, A0A0M2JXN6)
  N-(5-phospho-beta-D-ribosyl)anthranilate = 1-(2-carboxyphenylamino)-1-deoxy-D-ribulose 5-phosphate [RHEA:21540]
  1-(5-phospho-beta-D-ribosyl)-5-[(5-phospho-beta-D-ribosylamino)methylideneamino]imidazole-4-carboxamide = 5-[(5-phospho-1-deoxy-D-ribulos-1-ylimino)methylamino]-1-(5-phospho-beta-D-ribosyl)imidazole-4-carboxamide [RHEA:15469]
Step 4 of 5: indole-3-glycerol-phosphate synthase (EC 4.1.1.48). Genes: trpC (WN67_23100, A0A0M2JYA1)
  1-(2-carboxyphenylamino)-1-deoxy-D-ribulose 5-phosphate + H(+) = (1S,2R)-1-C-(indol-3-yl)glycerol 3-phosphate + CO2 + H2O [RHEA:23476]
Step 5 of 5: tryptophan synthase (EC 4.2.1.20). Genes: trpA (WN67_23090, A0A0J6WBX9), trpB (WN67_23095, A0A0M2JRK9)
  (1S,2R)-1-C-(indol-3-yl)glycerol 3-phosphate + L-serine = D-glyceraldehyde 3-phosphate + L-tryptophan + H2O [RHEA:10532]
